Clusters of the STRING functional association network
Organism: Monodelphis domestica
Each line gives the genes, then the name.

NUP37, SEC13, AHCTF1, NUP50, NUP85, NUP107, NUP98, NUP133, TPR, NUP214, NUP93, NUP205, RAE1, NUP160, NUP155, NDC1, NUP43, ENSMODP00000043292, NUP35, NUP188, NUP153, RANBP2 -> Nuclear Pore Complex (NPC) Disassembly
NUP50, NUP85, NUP98, TPR, NUP214, NUP93, NUP205, RAE1, NUP155, NDC1, ENSMODP00000043292, NUP35, NUP188, NUP153, RANBP2 -> Structural constituent of nuclear pore
PTH, PTH2R, GHRHR, GHRH, PTHLH, PTH1R -> Parathyroid hormone family, and Parathyroid hormone receptor activity
UCN3, CRHR2, UCN, CRH, UCN2 -> Corticotropin-releasing factor
NUP85, NUP214, NUP93, NUP205, NUP155, NDC1, ENSMODP00000043292, NUP35, NUP188, RANBP2 -> Nuclear pore inner ring, and Nuclear pore complex
LHCGR, FSHR, DRD5, GLP2R, GCGR, TSHB, VIPR2, GCG, FAP, VIP, GPHB5, FSHB, GLP1R, VIPR1, LHB, GPR119, GIPR, DRD1, GIP, ADCYAP1R1, GPHA2, TSHR, ADCYAP1, CGA -> Hormone ligand-binding receptors, and Glucagon-type ligand receptors
DRD5, GLP2R, GCGR, VIPR2, GCG, FAP, VIP, GLP1R, VIPR1, GPR119, GIPR, DRD1, GIP, ADCYAP1R1, ADCYAP1 -> Glucagon-type ligand receptors
GLP2R, GCG, GLP1R, GPR119, GIPR, GIP -> Gastric inhibitory peptide signaling pathway, and Cellular response to glucagon stimulus
NUP93, NUP205, NUP155, NUP35, NUP188 -> Nuclear pore inner ring, and Nuclear pore complex
VIPR2, VIP, VIPR1, ADCYAP1R1, ADCYAP1 -> Vasoactive intestinal polypeptide receptor activity, and VIP/GHRH-like
FSHR, TSHB, FSHB, TSHR, CGA -> Hormone ligand-binding receptors
LOC100618597, OR6S1, LOC100022878, LOC100031169, TAAR9A, TAAR7B, TAAR9E, TAAR9C, TAAR9G, TAAR9D -> Trace amine associated receptor family, and Olfactory receptor subfamily 6C-like
OR6S1, LOC100022878, LOC100031169, TAAR9A, TAAR9G -> Trace amine associated receptor family, and Olfactory receptor subfamily 6C-like
LTB4R, LTB4R2, LTC4S, CYSLTR1, CYSLTR2, LTA4H, ALOX5AP -> Leukotriene receptor activity, and FLAP/GST2/LTC4S, conserved site
MROH5, TAAR4A, TAAR4B, TAAR4C, MROH8, LOC107648878 -> Trace-amine receptor activity, and Maestro heat-like repeat-containing protein
LOC100617652, LOC100617528, LOC100617107, LOC100010754, TAAR7B-2, LOC100031181, LOC100031163 -> Mixed, incl. Trace amine associated receptor family, and Olfactory receptor
LOC100617184, LOC100617146, OR11H4, LOC100029307, RTP1, LOC103102315, RIC8B, LOC100022595, LOC100029341, OR4K5 -> Serotonin receptor activity, and Olfactory receptor binding
LOC100029307, RTP1, RIC8B, LOC100022595, OR4K5 -> Olfactory receptor binding, and Serotonin receptor activity
NUP37, SEC13, AHCTF1, NUP133, NUP160 -> Nuclear pore outer ring
CHD7, ANOS1, F7EF29_MONDO, GNRHR, PROK2 -> Gonadotrophin-releasing hormone receptor family, and Prokineticin
NUP58, ENSMODP00000041492, NUP54, LOC100015414, LOC100016082 -> Nucleoporin NSP1/NUP62, and Protein localization to nuclear inner membrane
LOC100014066, F6ZMS3_MONDO, LOC100618096, LOC100031889, OR6A2, LOC100031901, LOC100010915, LOC100010506, LOC100010024, F7EGL5_MONDO, LOC100010666, LOC100031912, ENSMODP00000050013, ENSMODP00000053855, LOC100010371, LOC100010540, LOC100010708, LOC100010459, LOC100011028, BRI3 -> Olfactory Signaling Pathway
LOC100014066, LOC100618096, LOC100031889, OR6A2, LOC100031901, LOC100010915, LOC100010506, LOC100010024, F7EGL5_MONDO, LOC100031912, ENSMODP00000050013, ENSMODP00000053855, LOC100010540, LOC100010459, BRI3 -> Olfactory Signaling Pathway
LOC100014066, LOC100618096, LOC100031889, LOC100031901, LOC100010506, F7EGL5_MONDO, LOC100031912, ENSMODP00000050013, ENSMODP00000053855, LOC100010459 -> Olfactory Signaling Pathway
LOC100618096, LOC100031889, LOC100031901, LOC100031912, ENSMODP00000050013 -> Olfactory Signaling Pathway
T2R41, T2R7B, TAS1R3, MAS1, T2R23, LOC100028963, LOC100028946, OR4L1, RNF222, T2R3A, F6TJX4_MONDO, GNAT3, LOC103095354, LOC100027995, TAS1R2, T2R26, MODO-T2R28, T2R22, F6VSN8_MONDO, TRIM13, FANCD2OS, T2R62, TAS2R60, T2R40, T2R39, LOC100030333, TAS2R1, LOC100021710, OR4D11, LOC100024383, TAS1R1, T2R3F, LOC100619950, ENSMODP00000050356, LOC100027978, T2R27, T2R3H, T2R21, T2R3J, TAS2R4 -> Mixed, incl. Taste, and Pheromone binding
T2R41, T2R7B, TAS1R3, MAS1, T2R23, LOC100028946, T2R3A, F6TJX4_MONDO, GNAT3, LOC103095354, LOC100027995, TAS1R2, T2R26, MODO-T2R28, T2R22, F6VSN8_MONDO, TRIM13, FANCD2OS, T2R62, TAS2R60, T2R39, TAS2R1, LOC100021710, OR4D11, LOC100024383, TAS1R1, T2R3F, LOC100619950, ENSMODP00000050356, LOC100027978, T2R27, T2R3H, T2R21, T2R3J, TAS2R4 -> Taste, and Major urinary protein
MAS1, T2R23, T2R3A, F6TJX4_MONDO, LOC103095354, LOC100027995, T2R26, T2R22, F6VSN8_MONDO, TRIM13, FANCD2OS, T2R62, TAS2R60, LOC100021710, LOC100619950, ENSMODP00000050356, LOC100027978, T2R27, T2R21, TAS2R4 -> Taste, and Major urinary protein
MAS1, T2R23, F6TJX4_MONDO, LOC100027995, T2R62, TAS2R60, LOC100027978, T2R27, T2R21, TAS2R4 -> Taste, and Angiotensin receptor activity
MAS1, T2R23, LOC100027995, LOC100027978, T2R27 -> Angiotensin receptor activity, and Taste
F6TJX4_MONDO, T2R62, TAS2R60, T2R21, TAS2R4 -> Taste
T2R3A, LOC103095354, T2R26, T2R22, F6VSN8_MONDO, TRIM13, FANCD2OS, LOC100021710, LOC100619950, ENSMODP00000050356 -> Major urinary protein, and Taste
T2R22, F6VSN8_MONDO, LOC100021710, LOC100619950, ENSMODP00000050356 -> Major urinary protein, and Keratin, high-sulphur matrix protein
T2R41, T2R7B, TAS1R3, GNAT3, TAS1R2, T2R39, TAS2R1, LOC100024383, TAS1R1, T2R3F -> Sensory perception of sweet, bitter, and umami (glutamate) taste
T2R7B, TAS1R3, GNAT3, TAS1R2, TAS1R1 -> Sensory perception of sweet taste, and Sensory perception of umami taste
F6TC32_MONDO, F6TC13_MONDO, NUP42, K7E5K8_MONDO, DDX19B -> GLE1-like protein, and Nuclear export signal receptor activity
FAM102B, VN2R514, HOMER3, F6QIT5_MONDO, GRM7, FAM102A, VN2R594, F7B5F0_MONDO, HEXD, F7E9Z3_MONDO, VN2R597, VN2R598, VN2R610, VN2R552, GRM4, GRM1, HOMER2, HOMER1, VN2R657, F6XKU2_MONDO, VN2R593, VN2R560, GRM3, ENSMODP00000046804, ENSMODP00000047014, VN2R613, VN2R550, VN2R551, GRM8, GPSM1, PCP2, GRM6, ENSMODP00000056147 -> G protein-coupled glutamate receptor signaling pathway, and GPCR, family 3, vomeronasal receptor, type 2
FAM102B, HOMER3, F6QIT5_MONDO, GRM7, FAM102A, VN2R594, F7B5F0_MONDO, HEXD, F7E9Z3_MONDO, VN2R597, VN2R598, VN2R610, VN2R552, GRM4, GRM1, HOMER2, HOMER1, VN2R657, F6XKU2_MONDO, GRM3, ENSMODP00000046804, ENSMODP00000047014, VN2R613, GRM8, GPSM1, PCP2, GRM6, ENSMODP00000056147 -> Mixed, incl. G protein-coupled glutamate receptor signaling pathway, and EEIG1/2-like
HOMER3, F6QIT5_MONDO, GRM7, F7B5F0_MONDO, VN2R597, VN2R610, GRM4, GRM1, HOMER2, HOMER1, VN2R657, F6XKU2_MONDO, GRM3, ENSMODP00000046804, VN2R613, GRM8, GRM6, ENSMODP00000056147 -> G protein-coupled glutamate receptor signaling pathway, and GPCR, family 3, extracellular calcium-sensing receptor-related
HOMER3, F6QIT5_MONDO, GRM7, GRM4, GRM1, HOMER2, HOMER1, F6XKU2_MONDO, GRM3, ENSMODP00000046804, GRM8, GRM6, ENSMODP00000056147 -> G protein-coupled glutamate receptor signaling pathway
